Organism: Thermospira aquatica F1F22, genome GCF_023525255.1 (Spirochaetota); 22 of 26 orthologous groups of one pathway present.

- AlaS, Alanyl-tRNA synthetase (COG0013; EC 6.1.1.7): KDW03_RS00830 (WP_271435514.1, 873 aa)
- ArgS, Arginyl-tRNA synthetase (COG0018; EC 6.1.1.19): KDW03_RS05655 (WP_271436415.1, 517 aa)
- AspS, Aspartyl-tRNA synthetase (COG0173; EC 6.1.1.12): KDW03_RS06295 (WP_271434244.1, 596 aa)
- CysS, Cysteinyl-tRNA synthetase (COG0215; EC 6.1.1.16): KDW03_RS07410 (WP_271434444.1, 466 aa)
- GatA, Asp-tRNAAsn/Glu-tRNAGln amidotransferase A subunit or related amidase (COG0154; EC 6.3.5.7): KDW03_RS05400 (WP_271436367.1, 478 aa)
- GatB, Asp-tRNAAsn/Glu-tRNAGln amidotransferase B subunit (COG0064): KDW03_RS11085 (WP_271435139.1, 481 aa)
- GatC, Asp-tRNAAsn/Glu-tRNAGln amidotransferase C subunit (COG0721): KDW03_RS05225 (WP_271436332.1, 98 aa)
- GlyS, Glycyl-tRNA synthetase beta subunit (COG0751; EC 6.1.1.14): KDW03_RS08930 (WP_271434737.1, 688 aa)
- GlyQ, Glycyl-tRNA synthetase alpha subunit (COG0752; EC 6.1.1.14): KDW03_RS00270 (WP_271435409.1, 298 aa)
- HisS, Histidyl-tRNA synthetase (COG0124; EC 6.1.1.21): KDW03_RS04870 (WP_271436267.1, 423 aa)
- IleS, Isoleucyl-tRNA synthetase (COG0060; EC 6.1.1.5): KDW03_RS05805 (WP_271436440.1, 923 aa)
- LeuS, Leucyl-tRNA synthetase (COG0495; EC 6.1.1.4): KDW03_RS09940 (WP_271434925.1, 806 aa)
- LysU, Lysyl-tRNA synthetase (class II) (COG1190; EC 6.1.1.6): KDW03_RS04065 (WP_271436120.1, 492 aa)
- MetG, Methionyl-tRNA synthetase (COG0143; EC 6.1.1.10): KDW03_RS03700 (WP_271436053.1, 681 aa)
- PheS, Phenylalanyl-tRNA synthetase alpha subunit (COG0016; EC 6.1.1.20): KDW03_RS02565 (WP_271435836.1, 341 aa)
- PheT, Phenylalanyl-tRNA synthetase beta subunit (COG0072; EC 6.1.1.20): KDW03_RS02560 (WP_271435835.1, 784 aa)
- ProS, Prolyl-tRNA synthetase (COG0442; EC 6.1.1.15): KDW03_RS11500 (WP_271435220.1, 574 aa)
- SerS, Seryl-tRNA synthetase (COG0172; EC 6.1.1.11): KDW03_RS08270 (WP_271434611.1, 427 aa)
- TrpS, Tryptophanyl-tRNA synthetase (COG0180; EC 6.1.1.2): KDW03_RS06535 (WP_271434291.1, 336 aa)
- TyrS, Tyrosyl-tRNA synthetase (COG0162; EC 6.1.1.1): KDW03_RS01165 (WP_271435574.1, 400 aa)
- ThrS, Threonyl-tRNA synthetase (COG0441; EC 6.1.1.3): KDW03_RS07810 (WP_271434523.1, 646 aa)
- ValS, Valyl-tRNA synthetase (COG0525; EC 6.1.1.9): KDW03_RS04430 (WP_271436190.1, 879 aa)
Not found in this genome: AsnS (COG0017), GRS1 (COG0423), LysS (COG1384), SepRS (COG2024)

Pathway or system: Aminoacyl-tRNA synthetases.
